Glycerol degradation via glycerol kinase pathway in Effusibacillus dendaii

Class: Polyol metabolism. Proteins placed by automatic annotation (unreviewed entries).

Sub-pathway: glycerone phosphate from sn-glycerol 3-phosphate (anaerobic route)
Step 1 of 1: glycerol-3-phosphate dehydrogenase (EC 1.1.5.3). Genes: skT53_04990 (A0A7I8D5V6)
  a quinone + sn-glycerol 3-phosphate = dihydroxyacetone phosphate + a quinol [RHEA:18977]
